EMBL GEMs Corynebacterium lactis RW2 5: Arginine and proline metabolism
Organism: Corynebacterium lactis RW2 5
22 reactions and 15 genes.
The model file names no subsystems; reactions are grouped by the subsystem or pathway that their identifiers have in BiGG, VMH, KEGG or MetaCyc, so a group may be only a fragment of its pathway.

1. 4-aminobutyrate transaminase, EC 2.6.1.19
   4-Aminobutanoate + 2-Oxoglutarate -> L-Glutamate + Succinic semialdehyde  (cytosol)
   Genes: WP_082313387.1

2. N-acetylglutamate synthase, EC 2.3.1.1
   Acetyl-CoA + L-Glutamate -> N-Acetyl-L-glutamate + CoA + H+  (cytosol)
   Genes: WP_053412278.1

3. Acetylglutamate kinase, EC 2.7.2.8
   N-Acetyl-L-glutamate + ATP -> N-Acetyl-L-glutamyl 5-phosphate + ADP  (cytosol)
   Genes: WP_053412277.1

4. N-acetyl-g-glutamyl-phosphate reductase, EC 1.2.1.38
   N-Acetyl-L-glutamate 5-semialdehyde + NADP+ + Phosphate <-> N-Acetyl-L-glutamyl 5-phosphate + H+ + NADPH  (cytosol)
   Genes: WP_053412279.1

5. Acetylornithine transaminase, EC 2.6.1.11
   N2-Acetyl-L-ornithine + 2-Oxoglutarate <-> N-Acetyl-L-glutamate 5-semialdehyde + L-Glutamate  (cytosol)
   Genes: WP_053412276.1

6. Glutamate 5-kinase, EC 2.7.2.11
   ATP + L-Glutamate -> ADP + L-Glutamate 5-phosphate  (cytosol)
   Genes: WP_053411737.1

7. Glutamate-5-semialdehyde dehydrogenase, EC 1.2.1.41
   L-Glutamate 5-phosphate + H+ + NADPH -> L-Glutamate 5-semialdehyde + NADP+ + Phosphate  (cytosol)
   Genes: WP_053411739.1

8. L-glutamate 5-semialdehyde dehydratase (spontaneous)
   L-Glutamate 5-semialdehyde -> 1-Pyrroline-5-carboxylate + H+ + H2O  (cytosol)
   Genes: none (spontaneous)

9. Pyrroline-5-carboxylate reductase, EC 1.5.1.2
   1-Pyrroline-5-carboxylate + 2 H+ + NADPH -> NADP+ + L-Proline  (cytosol)
   Genes: WP_053411386.1

10. Pyrroline-5-carboxylate reductase(nadh), EC 1.5.99.8
   1-Pyrroline-5-carboxylate + 2 H+ + NADH -> NAD+ + L-Proline  (cytosol)
   Genes: WP_053411386.1

11. Glutamate 5 semialdehyde dehydrogenase, EC 1.2.1.41
   L-Glutamate 5-phosphate + H+ + NADH -> L-Glutamate 5-semialdehyde + NAD+ + Phosphate  (cytosol)
   Genes: WP_053411739.1

12. Succinate-semialdehyde dehydrogenase (NAD), EC 1.2.1.24
   H2O + NAD+ + Succinic semialdehyde -> 2 H+ + NADH + Succinate  (cytosol)
   Genes: WP_082313039.1

13. Succinate-semialdehyde dehydrogenase (NADP), EC 1.2.1.79
   H2O + NADP+ + Succinic semialdehyde -> 2 H+ + NADPH + Succinate  (cytosol)
   Genes: WP_053412594.1 or WP_082313039.1

14. Acetylornithine deacetylase, EC 3.5.1.16
   N2-Acetyl-L-ornithine + H2O -> Acetate + Ornithine  (cytosol)

15. Ornithine carbamoyltransferase, EC 2.1.3.3
   Carbamoyl phosphate + Ornithine <-> L-Citrulline + H+ + Phosphate  (cytosol)
   Genes: WP_053412275.1

16. Argininosuccinate synthase, EC 6.3.4.5
   L-Aspartate + ATP + L-Citrulline -> AMP + N(omega)-(L-Arginino)succinate + H+ + Diphosphate  (cytosol)
   Genes: WP_053412273.1

17. Argininosuccinate lyase, EC 4.3.2.1
   N(omega)-(L-Arginino)succinate <-> L-Arginine + Fumarate  (cytosol)
   Genes: WP_053412272.1

18. Adenosylmethionine decarboxylase, EC 4.1.1.50
   S-Adenosyl-L-methionine + H+ -> S-Adenosylmethioninamine + CO2  (cytosol)

19. Spermidine synthase, EC 2.5.1.16
   S-Adenosylmethioninamine + Putrescine -> 5-Methylthioadenosine + H+ + Spermidine  (cytosol)
   Genes: WP_053412885.1

20. Methylthioadenosine nucleosidase, EC 3.2.2.9
   5-Methylthioadenosine + H2O -> 5-Methylthio-D-ribose + Adenine  (cytosol)

21. Carbamoyl-phosphate synthase (glutamine-hydrolysing), EC 6.3.5.5
   2 ATP + L-Glutamine + H2O + Bicarbonate -> 2 ADP + Carbamoyl phosphate + L-Glutamate + 2 H+ + Phosphate  (cytosol)
   Genes: WP_082313162.1

22. Putrescine Transaminase, EC 2.6.1.82
   2-Oxoglutarate + Putrescine -> 4-Aminobutanal + L-Glutamate  (cytosol)

Genes: WP_082313387.1, WP_053412277.1, WP_053412278.1, WP_053412276.1, WP_053412279.1, WP_053412272.1, WP_053412273.1, WP_082313162.1, WP_053411739.1, WP_053411737.1, WP_053412275.1, WP_053411386.1, WP_053412885.1, WP_082313039.1, WP_053412594.1